Organism: Solanum pennellii
Source: PlantRegMap
Method: promoter scan with the factor's binding motif, no further support

Genes with the motif in their promoter (657):
Sopen04g002600 Sopen04g031020 Sopen10g023840 Sopen01g009610 Sopen02g003490 Sopen06g022120 Sopen02g027240 Sopen08g018680 Sopen01g028100 Sopen11g027810 Sopen05g012120 Sopen10g016170 Sopen11g010710 Sopen02g010030 Sopen06g022550 Sopen12g027980 Sopen06g034250 Sopen08g007690 Sopen04g033580 Sopen09g016230 Sopen09g009980 Sopen07g009770 Sopen08g011730 Sopen06g028090 Sopen10g019400
Sopen06g010360 Sopen07g002540 Sopen06g004160 Sopen01g007540 Sopen05g017900 Sopen10g023960 Sopen01g022970 Sopen00g006960 Sopen05g002230 Sopen09g002480 Sopen10g025830 Sopen04g030540 Sopen10g005740 Sopen12g009930 Sopen07g007080 Sopen01g012640 Sopen04g027530 Sopen09g027390 Sopen04g032840 Sopen04g035680 Sopen07g020290 Sopen02g003980 Sopen06g013760 Sopen06g006500 Sopen03g007270
Sopen08g011740 Sopen00g002260 Sopen06g006560 Sopen02g002380 Sopen08g027470 Sopen04g007720 Sopen03g040670 Sopen12g026330 Sopen12g008780 Sopen09g017670 Sopen10g026840 Sopen11g022370 Sopen04g004020 Sopen05g016210 Sopen09g014890 Sopen03g028090 Sopen11g016830 Sopen09g012430 Sopen01g030610 Sopen05g012670 Sopen01g021440 Sopen00g005020 Sopen09g007640 Sopen07g007110 Sopen02g025470
Sopen08g025110 Sopen04g036550 Sopen11g011370 Sopen01g007760 Sopen02g001360 Sopen04g022680 Sopen05g028300 Sopen02g008490 Sopen06g008490 Sopen09g012630 Sopen03g023780 Sopen06g012540 Sopen06g010490 Sopen01g012720 Sopen06g006780 Sopen03g013310 Sopen10g009980 Sopen03g031430 Sopen08g011450 Sopen01g014090 Sopen08g012340 Sopen03g004890 Sopen01g024730 Sopen05g013200 Sopen03g020680
Sopen07g008820 Sopen01g005880 Sopen05g017750 Sopen08g028860 Sopen10g013850 Sopen05g024620 Sopen00g001760 Sopen08g011130 Sopen05g015990 Sopen03g040870 Sopen07g008630 Sopen05g001060 Sopen08g001870 Sopen07g025160 Sopen00g001920 Sopen12g032090 Sopen08g018110 Sopen06g022210 Sopen10g015900 Sopen01g005620 Sopen00g005890 Sopen04g015820 Sopen02g019950 Sopen01g037210 Sopen10g017080
Sopen09g018930 Sopen09g016870 Sopen02g020620 Sopen07g009890 Sopen10g018410 Sopen01g025860 Sopen06g030640 Sopen12g009450 Sopen01g026620 Sopen09g033490 Sopen03g024750 Sopen08g017560 Sopen09g028970 Sopen04g001060 Sopen04g012890 Sopen00g002910 Sopen05g015210 Sopen08g019530 Sopen03g010920 Sopen08g030710 Sopen08g011390 Sopen05g014160 Sopen12g020110 Sopen09g019150 Sopen10g022530
Sopen11g010550 Sopen03g027520 Sopen11g004240 Sopen10g032300 Sopen10g023590 Sopen01g024540 Sopen03g034600 Sopen08g013750 Sopen12g025450 Sopen03g012170 Sopen06g029380 Sopen11g009840 Sopen07g024380 Sopen03g018720 Sopen09g018630 Sopen02g005700 Sopen01g037380 Sopen07g032240 Sopen08g013720 Sopen01g004620 Sopen04g027460 Sopen00g008150 Sopen06g011360 Sopen04g008590 Sopen03g019620
Sopen12g017300 Sopen03g012980 Sopen03g023820 Sopen10g033660 Sopen10g010210 Sopen12g013500 Sopen01g025890 Sopen04g016470 Sopen09g014420 Sopen09g009950 Sopen01g025850 Sopen03g007750 Sopen02g032800 Sopen12g030460 Sopen10g013950 Sopen02g010320 Sopen01g001900 Sopen09g010700 Sopen06g015010 Sopen12g010340 Sopen05g025370 Sopen05g023590 Sopen06g008730 Sopen12g024670 Sopen01g013280
Sopen10g024650 Sopen02g002120 Sopen09g007870 Sopen06g028940 Sopen04g014670 Sopen05g014460 Sopen02g029990 Sopen09g014100 Sopen06g017540 Sopen10g018560 Sopen01g007810 Sopen05g019990 Sopen02g035040 Sopen01g018810 Sopen12g016470 Sopen03g019140 Sopen05g002740 Sopen12g010680 Sopen11g009910 Sopen01g050510 Sopen02g006620 Sopen10g019640 Sopen10g002810 Sopen07g009550 Sopen02g035590
Sopen09g030180 Sopen06g008180 Sopen05g033560 Sopen05g028280 Sopen04g030950 Sopen03g016630 Sopen06g009010 Sopen11g010320 Sopen08g007790 Sopen09g009180 Sopen07g029950 Sopen04g036010 Sopen09g015800 Sopen07g008680 Sopen11g023620 Sopen06g011350 Sopen07g032630 Sopen02g003160 Sopen07g024320 Sopen06g012380 Sopen08g014090 Sopen08g013690 Sopen12g017730 Sopen04g014170 Sopen00g001710
Sopen06g033420 Sopen04g014430 Sopen01g024620 Sopen12g015880 Sopen06g004970 Sopen11g022000 Sopen01g019430 Sopen04g019430 Sopen03g038960 Sopen07g024220 Sopen11g009220 Sopen11g001020 Sopen04g028090 Sopen05g015130 Sopen01g001490 Sopen01g027210 Sopen03g020030 Sopen01g017170 Sopen01g036410 Sopen04g010720 Sopen11g005090 Sopen07g012920 Sopen03g014230 Sopen04g025940 Sopen10g013810
Sopen01g018510 Sopen07g012080 Sopen07g003280 Sopen01g025660 Sopen01g035140 Sopen08g008170 Sopen02g017570 Sopen10g034890 Sopen05g023750 Sopen09g036000 Sopen12g017100 Sopen07g010840 Sopen09g012050 Sopen04g034090 Sopen10g029570 Sopen10g011710 Sopen02g008360 Sopen04g013110 Sopen01g020160 Sopen01g021900 Sopen01g014630 Sopen06g009890 Sopen08g026730 Sopen03g030970 Sopen06g002590
Sopen11g002830 Sopen10g017110 Sopen08g007070 Sopen11g018140 Sopen07g006090 Sopen10g023340 Sopen01g027770 Sopen11g016050 Sopen00g004820 Sopen06g015070 Sopen01g039070 Sopen01g020250 Sopen03g017920 Sopen07g030630 Sopen09g017540 Sopen12g010600 Sopen07g010690 Sopen09g022570 Sopen12g022850 Sopen07g009880 Sopen03g012620 Sopen10g015540 Sopen06g012550 Sopen04g028550 Sopen09g024490
Sopen09g010930 Sopen00g001770 Sopen03g022970 Sopen01g042510 Sopen06g009000 Sopen08g013400 Sopen01g016000 Sopen01g014070 Sopen08g030620 Sopen07g009470 Sopen01g030640 Sopen04g031450 Sopen11g012620 Sopen08g016280 Sopen01g020230 Sopen00g013960 Sopen05g031640 Sopen00g007540 Sopen09g024290 Sopen02g005880 Sopen01g024890 Sopen03g023090 Sopen07g032770 Sopen01g053700 Sopen08g010520
Sopen09g011800 Sopen01g024810 Sopen05g010900 Sopen00g006750 Sopen03g014290 Sopen07g007760 Sopen07g016480 Sopen03g038130 Sopen04g023930 Sopen10g003850 Sopen03g025050 Sopen10g022400 Sopen11g009500 Sopen04g028200 Sopen02g022520 Sopen10g014930 Sopen03g017950 Sopen05g005010 Sopen08g025650 Sopen09g011600 Sopen02g004160 Sopen05g021090 Sopen04g010690 Sopen01g011060 Sopen05g017720
Sopen01g017370 Sopen04g007710 Sopen01g007950 Sopen05g014680 Sopen01g002260 Sopen04g008600 Sopen11g004170 Sopen10g017400 Sopen08g009870 Sopen08g017470 Sopen01g027570 Sopen01g023990 Sopen01g027220 Sopen10g006150 Sopen06g023530 Sopen01g051610 Sopen11g017110 Sopen04g017380 Sopen10g014410 Sopen03g036080 Sopen12g018940 Sopen11g029470 Sopen11g011140 Sopen11g027640 Sopen12g003900
Sopen02g004840 Sopen06g013230 Sopen01g011930 Sopen12g028750 Sopen12g009590 Sopen01g043950 Sopen10g008740 Sopen10g025650 Sopen09g015930 Sopen09g033570 Sopen02g007550 Sopen03g009210 Sopen02g032540 Sopen11g017410 Sopen06g009870 Sopen03g017520 Sopen06g025460 Sopen04g020240 Sopen01g007550 Sopen10g001730 Sopen04g021840 Sopen06g016130 Sopen02g011650 Sopen03g011830 Sopen09g022250
Sopen11g012670 Sopen07g010080 Sopen05g020580 Sopen12g009550 Sopen00g013870 Sopen10g016000 Sopen11g001230 Sopen12g026680 Sopen03g011210 Sopen06g029950 Sopen03g012610 Sopen07g018680 Sopen10g018680 Sopen06g013850 Sopen08g022170 Sopen10g004240 Sopen11g023340 Sopen07g020270 Sopen04g020200 Sopen11g021430 Sopen05g010580 Sopen11g017040 Sopen03g012700 Sopen10g024120 Sopen06g008560
Sopen10g027970 Sopen05g021110 Sopen07g007220 Sopen08g016270 Sopen11g011300 Sopen04g017270 Sopen06g019840 Sopen10g026720 Sopen02g014960 Sopen03g014660 Sopen04g034000 Sopen11g015110 Sopen03g021860 Sopen06g027670 Sopen10g025000 Sopen09g024150 Sopen03g018040 Sopen03g014680 Sopen12g030990 Sopen07g018500 Sopen04g025970 Sopen03g038300 Sopen09g017760 Sopen12g010750 Sopen09g020590
Sopen11g021300 Sopen01g021350 Sopen07g006540 Sopen06g010920 Sopen05g032960 Sopen11g018480 Sopen02g018290 Sopen10g017730 Sopen07g016600 Sopen05g018000 Sopen04g012580 Sopen01g016340 Sopen01g003130 Sopen04g006330 Sopen05g021550 Sopen01g015020 Sopen11g017150 Sopen04g025110 Sopen01g012120 Sopen09g010760 Sopen09g010520 Sopen11g015050 Sopen01g017820 Sopen12g012980 Sopen09g019390
Sopen04g024740 Sopen00g005700 Sopen09g014190 Sopen07g018440 Sopen01g019440 Sopen04g026840 Sopen06g027550 Sopen04g004430 Sopen05g012560 Sopen05g014990 Sopen02g026370 Sopen04g020980 Sopen05g010910 Sopen09g008990 Sopen07g018340 Sopen07g029040 Sopen04g033830 Sopen09g005800 Sopen06g007490 Sopen01g035480 Sopen09g013340 Sopen12g026360 Sopen07g011410 Sopen10g018880 Sopen01g019370
Sopen08g017920 Sopen04g032290 Sopen07g017800 Sopen00g005530 Sopen07g019490 Sopen02g024870 Sopen08g002520 Sopen08g013250 Sopen05g025170 Sopen07g011430 Sopen05g016390 Sopen01g025340 Sopen02g007080 Sopen09g021550 Sopen03g014030 Sopen00g011070 Sopen10g015140 Sopen01g009370 Sopen02g036410 Sopen03g009090 Sopen09g023780 Sopen06g027320 Sopen07g008160 Sopen04g017840 Sopen12g001440
Sopen07g014080 Sopen01g047660 Sopen11g016560 Sopen09g025170 Sopen08g017290 Sopen04g034790 Sopen01g033460 Sopen09g018990 Sopen01g012110 Sopen06g008610 Sopen10g014040 Sopen10g012790 Sopen04g024770 Sopen02g021590 Sopen11g009300 Sopen05g016740 Sopen05g024160 Sopen04g016040 Sopen05g012190 Sopen03g039400 Sopen05g016750 Sopen03g041060 Sopen04g027840 Sopen08g026300 Sopen06g002210
Sopen10g009600 Sopen10g010050 Sopen08g002300 Sopen12g012290 Sopen05g012510 Sopen12g010690 Sopen12g026890 Sopen07g024490 Sopen09g015900 Sopen10g032850 Sopen01g024150 Sopen09g012870 Sopen05g009990 Sopen03g027160 Sopen06g006210 Sopen03g004910 Sopen02g009500 Sopen06g014770 Sopen03g003870 Sopen01g019150 Sopen01g011120 Sopen12g032040 Sopen02g001290 Sopen07g018770 Sopen12g001180
Sopen10g006170 Sopen05g019070 Sopen05g016980 Sopen06g008030 Sopen02g019990 Sopen08g015330 Sopen10g012200 Sopen11g025530 Sopen01g006800 Sopen05g029210 Sopen03g017020 Sopen08g017150 Sopen10g018860 Sopen08g005060 Sopen03g017860 Sopen10g014740 Sopen05g012780 Sopen01g045850 Sopen07g019560 Sopen02g004890 Sopen10g026000 Sopen06g022130 Sopen04g018070 Sopen09g015080 Sopen06g008020
Sopen08g005880 Sopen07g033420 Sopen10g026070 Sopen03g017800 Sopen01g022840 Sopen11g009870 Sopen07g015150 Sopen05g017560 Sopen08g017480 Sopen02g015360 Sopen06g019650 Sopen07g015400 Sopen07g016070 Sopen07g014010 Sopen07g029580 Sopen01g020780 Sopen06g021390 Sopen11g018770 Sopen05g012420 Sopen07g008170 Sopen04g027160 Sopen05g008370 Sopen03g033790 Sopen12g012380 Sopen11g005920
Sopen07g025040 Sopen11g019370 Sopen11g011660 Sopen01g029240 Sopen07g019220 Sopen04g008940 Sopen01g014160

Regulon: Sopen01g035820 targets
